Receptor: SCARB2
Organism: Gallus gallus

Ligands in cell-cell communication lists:
THBS1: listed by ConnectomeDB2025; inferred from the human pair; PMID 9478926